Organism: Malus domestica
Source: MapMan bin assignment (PLAZA 5.0)

Genes assigned to this bin (2):
- MD14G1166400
- MD06G1161200

MapMan bin: Protein homeostasis > autophagy > phagophore expansion > ATG12-ATG5-ATG16 conjugation system > regulatory factor (ATG16)
Identifier: 19.3.3.3.3
Parent bin: Protein homeostasis > autophagy > phagophore expansion > ATG12-ATG5-ATG16 conjugation system
